Pathway: Valine, leucine and isoleucine degradation - Thiomicrospira microaerophila
KEGG pathway tmh00280
Organism: Thiomicrospira microaerophila (Prokaryotes > Bacteria > other Gammaproteobacteria > Thiomicrospira)
Projected from a reference pathway through KEGG orthologs, so not all of it need apply to this organism.
Class: Metabolism > Amino acid metabolism

Reactions
L-Leucine <=> 4-Methyl-2-oxopentanoate. L-Leucine + 2-Oxoglutarate <=> 4-Methyl-2-oxopentanoate + L-Glutamate (R01090, EC 2.6.1.42). Catalysed by branched-chain amino acid aminotransferase: JX580_01975.
Enzyme N6-(dihydrolipoyl)lysine => Enzyme N6-(lipoyl)lysine. Enzyme N6-(dihydrolipoyl)lysine + NAD+ <=> Enzyme N6-(lipoyl)lysine + NADH + H+ (R07618, EC 1.8.1.4). Catalysed by dihydrolipoyl dehydrogenase: lpdA (JX580_07070), JX580_08700.
Acetyl-CoA + Acetoacetyl-CoA => (S)-3-Hydroxy-3-methylglutaryl-CoA. (S)-3-Hydroxy-3-methylglutaryl-CoA + CoA <=> Acetyl-CoA + H2O + Acetoacetyl-CoA (R01978, EC 2.3.3.10). Catalysed by hydroxymethylglutaryl-CoA synthase: JX580_02690.
L-Valine <=> 3-Methyl-2-oxobutanoic acid. L-Valine + 2-Oxoglutarate <=> 3-Methyl-2-oxobutanoic acid + L-Glutamate (R01214, EC 2.6.1.42). Catalysed by branched-chain amino acid aminotransferase: JX580_01975.
L-Isoleucine <=> (S)-3-Methyl-2-oxopentanoic acid. L-Isoleucine + 2-Oxoglutarate <=> (S)-3-Methyl-2-oxopentanoic acid + L-Glutamate (R02199, EC 2.6.1.42). Catalysed by branched-chain amino acid aminotransferase: JX580_01975.
